Malonyl-CoA biosynthesis in Idiomarina ramblicola

Class: Lipid metabolism. Proteins placed by automatic annotation (unreviewed entries).

Sub-pathway: malonyl-CoA from acetyl-CoA
Step 1 of 1: biotin carboxylase (EC 6.3.4.14). Genes: accC (CWI78_11345, A0A432YUT5)
  N(6)-biotinyl-L-lysyl-[protein] + hydrogencarbonate + ATP = N(6)-carboxybiotinyl-L-lysyl-[protein] + ADP + phosphate + H(+) [RHEA:13501]
Step 1 of 1: acetyl-CoA carboxytransferase (EC 2.1.3.15). Genes: accD (CWI78_10530, A0A432YVB7), accA (CWI78_02490, A0A432Z611)
  N(6)-carboxybiotinyl-L-lysyl-[protein] + acetyl-CoA = N(6)-biotinyl-L-lysyl-[protein] + malonyl-CoA [RHEA:54728]
